MapMan bin: External stimuli response > symbiont > symbiosis signalling pathway > ubiquitin E3 ligase (CERBERUS/LIN)
Species: Cucumis sativus L.
Database: MapMan bin assignment (PLAZA 5.0)
Identifier: 26.10.1.9
Parent bin: External stimuli response > symbiont > symbiosis signalling pathway

Genes assigned to this bin (2):
- CsaV3_1G045780
- CsaV3_3G045920
